Organism: Weissella diestrammenae. Proteins placed by automatic annotation (unreviewed entries).

Sub-pathway: nicotinate D-ribonucleotide from nicotinate
Step 1 of 1: nicotinate phosphoribosyltransferase (EC 6.3.4.21). Genes: H9L19_03215 (A0A7G9T707)
  5-phospho-alpha-D-ribose 1-diphosphate + nicotinate + ATP + H2O = nicotinate beta-D-ribonucleotide + ADP + phosphate + diphosphate [RHEA:36163]

Sub-pathway: deamido-NAD(+) from nicotinate D-ribonucleotide
Step 1 of 1: nicotinate-nucleotide adenylyltransferase (EC 2.7.7.18). Genes: nadD (H9L19_01715, A0A7G9T693)
  nicotinate beta-D-ribonucleotide + ATP + H(+) = deamido-NAD(+) + diphosphate [RHEA:22860]

Sub-pathway: NAD(+) from deamido-NAD(+) (ammonia route)
Step 1 of 1: NAD(+) synthase (EC 6.3.1.5). Genes: nadE (H9L19_03210, A0A7G9T706)
  deamido-NAD(+) + NH4(+) + ATP = AMP + diphosphate + NAD(+) + H(+) [RHEA:21188]

Pathway: NAD(+) biosynthesis (cofactor biosynthesis) in Weissella diestrammenae.
